PMAIP1: predicted functional interactions
Reactome functional interaction network. Organism: Homo sapiens.

PMAIP1 has a predicted functional interaction (classifier score) with BCL2A1 (0.93), BCL2L2 (0.92), MCL1 (0.93).